Acetoin degradation in Rhodobacter ferrooxidans

Class: Ketone degradation. Proteins placed by automatic annotation (unreviewed entries).

Other members. Genes: Rsw2DRAFT_1470 (C8S092), Rsw2DRAFT_1856 (C8S1C8)
